One subsystem of EMBL GEMs Citreicella marina DSM 26424, a genome-scale metabolic model of Citreicella marina DSM 26424: 11 reactions and 19 genes.
The model file names no subsystems; reactions are grouped by the subsystem or pathway that their identifiers have in BiGG, VMH, KEGG or MetaCyc, so a group may be only a fragment of its pathway.

- Cys-Gly + H2O → L-Cysteine + Glycine in the cytosol. Alanyl aminopeptidase (cys-gly) (EC 3.4.13.18), encoded by WP_089842003.1 or WP_089850309.1 or WP_089851095.1.
- L-Cysteine + H2O → Hydrogen sulfide + Ammonium + Pyruvate in the cytosol. Cysteine Desulfhydrase (EC 4.4.1.8), encoded by WP_089848641.1 or WP_089849873.1.
- O-Acetyl-L-serine + Hydrogen sulfide → Acetate + L-Cysteine + H+ in the cytosol. Cysteine synthase (EC 2.5.1.65), encoded by VK682_RS09830 [WP_089847435_1] or WP_089850074.1.
- ATP + GTP + H2O + Sulfate → Adenosine 5'-phosphosulfate + GDP + Phosphate + Diphosphate in the cytosol. Sulfate adenyltransferase (EC 2.7.7.4), encoded by WP_089852154.1 or (WP_089849445.1 and WP_089851055.1).
- Adenosine 5'-phosphosulfate + ATP → ADP + H+ + 3'-Phosphoadenylyl sulfate in the cytosol. Adenylyl-sulfate kinase (EC 2.7.1.25), encoded by WP_089849406.1.
- 3'-Phosphoadenylyl sulfate + Reduced thioredoxin → 2 H+ + Adenosine 3',5'-bisphosphate + Sulfite + Oxidized thioredoxin in the cytosol. Phosphoadenylyl-sulfate reductase (thioredoxin) (EC 1.8.4.8), encoded by WP_089842979.1 or trxA [WP_089847577_1] or WP_089847942.1.
- H2O + Adenosine 3',5'-bisphosphate → AMP + Phosphate in the cytosol. 3',5'-bisphosphate nucleotidase (EC 3.1.3.7), encoded by cysQ [WP_089843963_1].
- 5 H+ + 3 NADPH + Sulfite → 3 H2O + Hydrogen sulfide + 3 NADP+ in the cytosol. Sulfite reductase  NADPH2 (EC 1.8.1.2), encoded by WP_089849811.1.
- Glutaredoxin (reduced) + 3'-Phosphoadenylyl sulfate → Glutaredoxin (oxidized) + 2 H+ + Adenosine 3',5'-bisphosphate + Sulfite in the cytosol. Phosphoadenylyl-sulfate reductase (glutaredoxin) (EC 1.8.4.8), encoded by grxC [WP_089847564_1].
- Acetyl-CoA + L-Serine ⇌ O-Acetyl-L-serine + CoA in the cytosol. Serine O-acetyltransferase (EC 2.3.1.30), encoded by WP_089851122.1.
- O-Acetyl-L-serine + Thiosulfate → Acetate + S-Sulfo-L-cysteine in the cytosol. O-acetyl-L-serine sulfhydrylase (EC 2.5.1.47), encoded by WP_089852356.1.

Subsystem: Cysteine Metabolism